Glycerol degradation via glycerol kinase pathway in Streptomyces phaeolivaceus

Class: Polyol metabolism. Proteins placed by automatic annotation (unreviewed entries).

Sub-pathway: sn-glycerol 3-phosphate from glycerol
Step 1 of 1: glycerol kinase (EC 2.7.1.30). Genes: glpK (F9278_06445, A0A5P8JYK6), glpK (F9278_07940, A0A5P8JYP4)
  glycerol + ATP = sn-glycerol 3-phosphate + ADP + H(+) [RHEA:21644]
